Organism: Legionella sainthelensi. Proteins placed by automatic annotation (unreviewed entries).

Sub-pathway: glycine from L-threonine
Step 1 of 2: L-threonine 3-dehydrogenase (EC 1.1.1.103). Genes: tdh (CAB17_08380, A0A2H5FKI8)
  L-threonine + NAD(+) = (2S)-2-amino-3-oxobutanoate + NADH + H(+) [RHEA:13161]
Step 2 of 2: glycine C-acetyltransferase (EC 2.3.1.29). Genes: kbl (CAB17_08375, A0A2H5FKL9)
  glycine + acetyl-CoA = (2S)-2-amino-3-oxobutanoate + CoA [RHEA:20736]

Pathway: L-threonine degradation via oxydo-reductase pathway (amino-acid degradation) in Legionella sainthelensi.
